Organism: Methylibium petroleiphilum PM1, genome GCF_000015725.1 (Betaproteobacteria); 1 of 2 orthologous groups of one pathway present.

- AsnB, Asparagine synthetase B (glutamine-hydrolyzing) (COG0367; EC 6.3.5.4): MPE_RS13745 (WP_011830308.1, 621 aa)
Not found in this genome: AsnA (COG2502)

Pathway or system: Asparagine biosynthesis.
